Gstp1
Organism: Mus musculus (translated from human by orthology)
Evidence: text mining, prediction, high-throughput screens or automatic expansion of pathway diagrams; not curated as such by hand
Identifier: P19157
Protein name: Glutathione S-transferase P 1

Text-mined or predicted regulation:
1. Esr1 (Estrogen receptor) induces transcription of Gstp1 [ExTRI, PAZAR, DoRothEA confidence D; PMID 1587835, 16010691, 16407263, 9390189, 9540834]
2. Cebpb (CCAAT/enhancer-binding protein beta) induces transcription of Gstp1 [ExTRI; PMID 11481261, 16431954, 8537397]
3. Dnmt1 (DNA (cytosine-5)-methyltransferase 1) induces transcription of Gstp1 [ExTRI, GEREDB; PMID 12543808, 18676679, 19484794]
4. Esr2 (Estrogen receptor beta) induces transcription of Gstp1 [ExTRI, GEREDB; PMID 14676828, 22052999]
5. Myb induces transcription of Gstp1 [ExTRI; PMID 18632608, 8535141]
6. Ar (Androgen receptor) induces transcription of Gstp1 [ExTRI, GEREDB, RegNetwork, TRED, DoRothEA confidence D; PMID 12023900]
7. Cebpg (CCAAT/enhancer-binding protein gamma) induces transcription of Gstp1 [ExTRI; PMID 7646815]
8. Crem (cAMP-responsive element modulator) represses transcription of Gstp1 [GEREDB; PMID 20063885]
9. Ezh2 (Histone-lysine N-methyltransferase EZH2) induces transcription of Gstp1 [ExTRI; PMID 21216957]
10. Irf8 (Interferon regulatory factor 8) induces transcription of Gstp1 [ExTRI; PMID 21216962]
11. Klf6 induces transcription of Gstp1 [ExTRI; PMID 16431954]
12. Mafk (Transcription factor MafK) induces transcription of Gstp1 [ExTRI; PMID 14960151]
13. Nfia (Nuclear factor 1 A-type) induces transcription of Gstp1 [GEREDB; PMID 9325160]
14. Pitx2 (Pituitary homeobox 2) induces transcription of Gstp1 [ExTRI; PMID 21116117]
15. Rarb (Retinoic acid receptor beta) induces transcription of Gstp1 [ExTRI, RegNetwork, TRED, DoRothEA confidence D; PMID 21116117]
16. Spi1 (Transcription factor PU.1) induces transcription of Gstp1 [ENCODE-proximal, ExTRI; PMID 22112519]
17. Tbpl1 (TATA box-binding protein-like 1) induces transcription of Gstp1 [ExTRI; PMID 1756720]
18. Tp73 (Tumor protein p73) induces transcription of Gstp1 [ExTRI; PMID 11309270]
19. Zfp362 induces transcription of Gstp1 [ExTRI; PMID 7646815]
20. Transcription factors without a cited paper, each regulates transcription of Gstp1: Bach2 [HOCOMOCO, JASPAR, ReMap, DoRothEA confidence C]; Ctcf, E2f4, Egr1, Gata2, Gata3, Hnf4a, Stat1, Tal1, Tfap2c [PAZAR, DoRothEA confidence D]; Foxa1 [ENCODE-proximal, PAZAR, DoRothEA confidence D]; Foxp1 [JASPAR, PAZAR, DoRothEA confidence C]; Hinfp, Klf13, Znf207 [ReMap, DoRothEA confidence D]; Rara [RegNetwork, TRED, DoRothEA confidence D]; Rarg [ARACNe-GTEx, RegNetwork, TRED, DoRothEA confidence D]